Organism: Anacardium occidentale
Source: CashewCyc enzyme list, placed on PMN pathways by enzyme name (computationally predicted pathway/genome database)

Reactions in order:
1. β-D-fructofuranose 6-phosphate + D-glyceraldehyde 3-phosphate <=> D-erythrose 4-phosphate + D-xylulose 5-phosphate (EC 2.2.1.1)
   enzyme: transketolase, encoded by Anaoc.0002s2165, Anaoc.0006s1934
2. β-D-fructofuranose 6-phosphate + D-erythrose 4-phosphate <=> D-sedoheptulose 7-phosphate + D-glyceraldehyde 3-phosphate (EC 2.2.1.2)
   enzyme: transaldolase, encoded by Anaoc.0665s0006, Anaoc.0004s1516, Anaoc.0011s1212, Anaoc.0016s1362, Anaoc.0016s1344
3. D-sedoheptulose 7-phosphate + D-glyceraldehyde 3-phosphate <=> D-ribose 5-phosphate + D-xylulose 5-phosphate (EC 2.2.1.1)
   enzyme: transketolase, encoded by Anaoc.0002s2165, Anaoc.0006s1934
4. D-ribose 5-phosphate <=> D-ribulose 5-phosphate (EC 5.3.1.6)
   enzyme: ribose-5-phosphate isomerase, encoded by Anaoc.1280s0002, Anaoc.0602s0020, Anaoc.0008s0880, Anaoc.0847s0007, Anaoc.0003s2029, Anaoc.0002s0105, Anaoc.0011s1348, Anaoc.0011s1345, Anaoc.1253s0004, Anaoc.0005s1628, Anaoc.0005s1615
5. D-xylulose 5-phosphate <=> D-ribulose 5-phosphate (EC 5.1.3.1)
   enzyme: ribulose-phosphate 3-epimerase, encoded by Anaoc.0014s0832, Anaoc.0004s0608, Anaoc.0015s0564
   follows step 3
6. D-ribulose 5-phosphate + ATP => H+ + D-ribulose-1,5-bisphosphate + ADP (EC 2.7.1.19)
   enzyme: phosphoribulokinase, encoded by Anaoc.0014s1069, Anaoc.0006s0206, Anaoc.1152s0001
   follows step 4
7. D-ribulose-1,5-bisphosphate + CO2 + H2O => 2 3-phospho-D-glycerate + 2 H+ (EC 4.1.1.39)
   enzyme: ribulose bisphosphate carboxylase, encoded by Anaoc.0003s2128, Anaoc.0003s2129, Anaoc.0003s2162, Anaoc.0003s2161, Anaoc.1088s0001, Anaoc.1088s0002, Anaoc.0018s0762, Anaoc.0013s1086, Anaoc.0010s1503, Anaoc.0015s0741
8. 3-phospho-D-glycerate <=> 2-phospho-D-glycerate (EC 5.4.2.12)
   enzyme: 2,3-bisphosphoglycerate-independent phosphoglycerate mutase, encoded by Anaoc.0017s0566, Anaoc.1629s0004, Anaoc.0001s0158, Anaoc.0018s0812
9. 2-phospho-D-glycerate <=> phosphoenolpyruvate + H2O (EC 4.2.1.11)
   enzyme: enolase, encoded by Anaoc.0005s0996, Anaoc.0005s0995, Anaoc.0020s0347, Anaoc.1210s0002, Anaoc.1210s0003, Anaoc.0014s1206, Anaoc.1346s0002, Anaoc.0018s0357, Anaoc.0001s0701, Anaoc.0010s0825, Anaoc.0015s0687
   follows step 7
10. H+ + phosphoenolpyruvate + ADP => pyruvate + ATP (EC 2.7.1.40)
   enzyme: pyruvate kinase, encoded by Anaoc.0010s0559, Anaoc.0845s0001, Anaoc.0020s0352, Anaoc.0020s0351, Anaoc.0008s0379, Anaoc.0008s0967, Anaoc.0684s0006, Anaoc.0003s2149, Anaoc.0002s0016, Anaoc.0001s0688, Anaoc.0006s0018, Anaoc.1068s0003, Anaoc.0018s0132, Anaoc.0018s0176, Anaoc.0011s0136, Anaoc.0004s0780, Anaoc.0010s0112, Anaoc.0004s0203, Anaoc.0010s0074, Anaoc.0010s0079, Anaoc.0016s0689, Anaoc.0074s0014, Anaoc.0010s0077, Anaoc.0005s0889, Anaoc.0005s1835
   follows step 7

Genes (74): Anaoc.0002s2165, Anaoc.0006s1934, Anaoc.0665s0006, Anaoc.0004s1516, Anaoc.0011s1212, Anaoc.0016s1362, Anaoc.0016s1344, Anaoc.1280s0002, Anaoc.0602s0020, Anaoc.0008s0880, Anaoc.0847s0007, Anaoc.0003s2029, Anaoc.0002s0105, Anaoc.0011s1348, Anaoc.0011s1345, Anaoc.1253s0004, Anaoc.0005s1628, Anaoc.0005s1615, Anaoc.0014s0832, Anaoc.0004s0608, Anaoc.0015s0564, Anaoc.0014s1069, Anaoc.0006s0206, Anaoc.1152s0001, Anaoc.0003s2128, Anaoc.0003s2129, Anaoc.0003s2162, Anaoc.0003s2161, Anaoc.1088s0001, Anaoc.1088s0002, Anaoc.0018s0762, Anaoc.0013s1086, Anaoc.0010s1503, Anaoc.0015s0741, Anaoc.0017s0566, Anaoc.1629s0004, Anaoc.0001s0158, Anaoc.0018s0812, Anaoc.0005s0996, Anaoc.0005s0995, Anaoc.0020s0347, Anaoc.1210s0002, Anaoc.1210s0003, Anaoc.0014s1206, Anaoc.1346s0002, Anaoc.0018s0357, Anaoc.0001s0701, Anaoc.0010s0825, Anaoc.0015s0687, Anaoc.0010s0559, Anaoc.0845s0001, Anaoc.0020s0352, Anaoc.0020s0351, Anaoc.0008s0379, Anaoc.0008s0967, Anaoc.0684s0006, Anaoc.0003s2149, Anaoc.0002s0016, Anaoc.0001s0688, Anaoc.0006s0018, Anaoc.1068s0003, Anaoc.0018s0132, Anaoc.0018s0176, Anaoc.0011s0136, Anaoc.0004s0780, Anaoc.0010s0112, Anaoc.0004s0203, Anaoc.0010s0074, Anaoc.0010s0079, Anaoc.0016s0689, Anaoc.0074s0014, Anaoc.0010s0077, Anaoc.0005s0889, Anaoc.0005s1835

Pathway name: Rubisco shunt

Identifier: PWY-5723
Pathway class: Generation of Precursor Metabolites and Energy
Linked pathways: pyruvate -> pyruvate decarboxylation to acetyl CoA
Evidence in the reference record: computational

Summary (from the reference record of this pathway):
Oil is a major carbon reserve in most plant seeds. Conversion of carbohydrates to oil is generally achieved by glycolysis I (from glucose 6-phosphate) and glycolysis IV (plant cytosol). Pyruvate, the end product of glycolysis, is further decarboxylated to acetyl-CoA, the precursor for fatty acid and oil biosynthesis. However, in the process, one-third of carbon is lost as CO2. An elegant experiment recently reported by Schwender et. al.[PMID 15592419], illustrated the existence of a Rubisco shunt. Comparing to glycolysis, the Rubisco shunt results in an increase of carbon conversion efficiency, yielding 20% more acetyl-CoA with 40% less carbon loss. They further showed that in oilseed rape, the Rubisco shunt is responsible for the production of 37% -75% of phosphoglycerate in the developing embryo. There are three stages in the Rubisco shunt. Stage I is composed of the non-oxidative pentose phosphate pathway (in reverse direction of what is shown in pentose phosphate pathway (non-oxidative branch)), where a series re-arrangement of carbon skeleton converts the six-carbon sugar fructose-6-phosphate to the five-carbon sugar ribulose-5-phosphate. Ribulose-5-phosphate is further converted to ribulose-1,5-bisphosphate. The net change is: 5 fructose-6-phosphate = 6 ribulose-1,5-bisphosphate Stage II is catalyzed by the carboxylase activity of Rubisco, which fixes one molecule CO2 with one molecule ribulose-1,5-bisphosphate yielding two molecules three-carbon phosphoglycerate. The net change is: 6 ribulose-1,5-bisphosphate + 6 CO2 = 12 phosphoglycerate In stage III, phosphoglycerate is converted to pyruvate via the later steps of glycolysis. Pyruvate is further metabolized to acetyl-CoA which fuels fatty acid biosynthesis (fatty acid biosynthesis initiation I and seed oil (diacylglycerol and triacylglycerol biosynthesis) accumulation. The net change is: 12 phosphoglycerate = 12 acetyl-CoA + 12 CO2 Overall, the net carbon stoichiometry via Rubisco shunt is: 5 fructose-6-phosphate = 12 acetyl-CoA + 6 CO2 Comparing to glycolysis: 5 fructose-6-phosphate = 10 acetyl-CoA + 10 CO2 Thus Rubisco shunt allows the conversion of carbohydrate into 20% more acetyl-CoA than glycolysis, and has 40% less carbon loss as CO2. Note that there is no active Calvin-Benson-Bassham cycle following the Rubisco step in developing seeds. This allows the continuation of Rubisco shunt to stage III. The whole pathway is located in the plastid.
